Organism: Pseudomonas paraeruginosa. Proteins placed by automatic annotation (unreviewed entries).

Sub-pathway: xanthine from guanine
Step 1 of 1: guanine deaminase (EC 3.5.4.3). Genes: CSB93_1381 (A0A2R3IU95), CSB93_5104 (A0A2R3IYE1)
  guanine + H2O + H(+) = xanthine + NH4(+) [RHEA:14665]

Pathway: guanine degradation (purine metabolism) in Pseudomonas paraeruginosa.
